RNA biosynthesis > RNA polymerase II-dependent transcription > transcription co-activation > SAGA complex > HAT histone acetyltransferase module > component SGF29
Daucus carota, MapMan bin assignment (PLAZA 5.0)

Identifier: 15.3.4.3.1.4
Parent bin: RNA biosynthesis > RNA polymerase II-dependent transcription > transcription co-activation > SAGA complex > HAT histone acetyltransferase module

Genes assigned to this bin (1):
- DCAR_015064
